Vibrio_splendidus_S52_bc47__testmultiplegenomes_RAST_fbamodel_SEED_model (TheMEMOLab/SalmonMicrobialGenomeAtlas_SMGA): adenosylcobalamin biosynthesis II (aerobic)
Organism: Vibrio splendidus
3 reactions and 2 genes.
The model file names no subsystems; reactions are grouped by the subsystem or pathway that their identifiers have in BiGG, VMH, KEGG or MetaCyc, so a group may be only a fragment of its pathway.

- S-Adenosyl-L-methionine + UroporphyrinogenIII ⇌ S-Adenosyl-homocysteine + H+ + Precorrin 1 in the cytosol_0. S-adenosyl-L-methionine:uroporphyrinogen-III C-methyltransferase (EC 2.1.1.107), encoded by Vibrio_splendidus_S52_bc47__testmultiplegenomes.RAST.CDS.3548.
- S-Adenosyl-L-methionine + Precorrin 1 ⇌ S-Adenosyl-homocysteine + Precorrin 2 in the cytosol_0. S-adenosyl-L-methionine:precorrin-1 C-methyltransferase (EC 2.1.1.107), encoded by Vibrio_splendidus_S52_bc47__testmultiplegenomes.RAST.CDS.3548.
- O2 + FMNH2 ⇌ H+ + D-Erythrose4-phosphate + Dimethylbenzimidazole + dialurate in the cytosol_0. rxn41287_c0 (EC 1.13.11.79), encoded by Vibrio_splendidus_S52_bc47__testmultiplegenomes.RAST.CDS.3850 or Vibrio_splendidus_S52_bc47__testmultiplegenomes.RAST.CDS.3850.